A KEGG organism pathway
Organism: Brachybacterium avium (Prokaryotes > Bacteria > Actinomycetota > Brachybacterium)
Derived from the reference map by orthology, which does not show that the pathway is active here.
Only part of this genome's gene assignments is listed here.

Reactions
- GTP => Formamidopyrimidine nucleoside triphosphate. GTP + H2O <=> Formamidopyrimidine nucleoside triphosphate (R00428, EC 3.5.4.16). Catalysed by GTP cyclohydrolase IA: folE (CFK39_07965), folE (CFK39_14370).
- Formamidopyrimidine nucleoside triphosphate => 2,5-Diaminopyrimidine nucleoside triphosphate. Formamidopyrimidine nucleoside triphosphate + H2O <=> 2,5-Diaminopyrimidine nucleoside triphosphate + Formate (R05046, EC 3.5.4.16). Catalysed by GTP cyclohydrolase IA: folE.
- 2,5-Diaminopyrimidine nucleoside triphosphate <=> 2,5-Diamino-6-(5'-triphosphoryl-3',4'-trihydroxy-2'-oxopentyl)-amino-4-oxopyrimidine (R05048, EC 3.5.4.16). Catalysed by GTP cyclohydrolase IA: folE.
- 2,5-Diamino-6-(5'-triphosphoryl-3',4'-trihydroxy-2'-oxopentyl)-amino-4-oxopyrimidine => 7,8-Dihydroneopterin 3'-triphosphate. 7,8-Dihydroneopterin 3'-triphosphate + H2O <=> 2,5-Diamino-6-(5'-triphosphoryl-3',4'-trihydroxy-2'-oxopentyl)-amino-4-oxopyrimidine (R04639, EC 3.5.4.16). Catalysed by GTP cyclohydrolase IA: folE.
- 6-(Hydroxymethyl)-7,8-dihydropterin => Dihydropteroate. 6-(Hydroxymethyl)-7,8-dihydropterin + 4-Aminobenzoate <=> Dihydropteroate + H2O (R03066, EC 2.5.1.15). Catalysed by dihydropteroate synthase: folP (CFK39_14375).
- 6-Hydroxymethyl-7,8-dihydropterin diphosphate => Dihydropteroate. 6-Hydroxymethyl-7,8-dihydropterin diphosphate + 4-Aminobenzoate <=> Diphosphate + Dihydropteroate (R03067, EC 2.5.1.15). Catalysed by dihydropteroate synthase: folP.
- (8S)-3',8-Cyclo-7,8-dihydroguanosine 5'-triphosphate => Precursor Z. (8S)-3',8-Cyclo-7,8-dihydroguanosine 5'-triphosphate + H2O <=> Precursor Z + Diphosphate (R11372, EC 4.6.1.17). Catalysed by cyclic pyranopterin monophosphate synthase: moaC (CFK39_12305).
- 4a-Hydroxytetrahydrobiopterin => Dihydrobiopterin. 4a-Hydroxytetrahydrobiopterin <=> Dihydrobiopterin + H2O (R04734, EC 4.2.1.96). Catalysed by 4a-hydroxytetrahydrobiopterin dehydratase: CFK39_03690.
- 4-Amino-4-deoxychorismate => 4-Aminobenzoate. 4-Amino-4-deoxychorismate <=> 4-Aminobenzoate + Pyruvate (R05553, EC 4.1.3.38). Catalysed by 4-amino-4-deoxychorismate lyase: CFK39_09930.

Name of this pathway: Folate biosynthesis - Brachybacterium avium
KEGG pathway brv00790
Class: Metabolism > Metabolism of cofactors and vitamins
